Pathway: Novobiocin biosynthesis - Methylorubrum extorquens DM4
KEGG pathway mdi00401
Organism: Methylorubrum extorquens DM4 (Prokaryotes > Bacteria > Alphaproteobacteria > Methylorubrum)
Derived from the reference map by orthology, which does not show that the pathway is active here.
Class: Metabolism > Biosynthesis of other secondary metabolites

## Reactions
L-Tyrosine <=> 3-(4-Hydroxyphenyl)pyruvate. L-Tyrosine + 2-Oxoglutarate <=> 3-(4-Hydroxyphenyl)pyruvate + L-Glutamate (R00734, EC 2.6.1.1, 2.6.1.9). Catalysed by aspartate aminotransferase: aatA (METDI2836); histidinol-phosphate aminotransferase: hisC (METDI2258).
Prephenate => 3-(4-Hydroxyphenyl)pyruvate. Prephenate + NAD+ <=> 3-(4-Hydroxyphenyl)pyruvate + CO2 + NADH + H+ (R01728, EC 1.3.1.12). Catalysed by cyclohexadieny/prephenate dehydrogenase: METDI2257.
